Organism: Thermoclostridium stercorarium sub stercorarium DSM 8532, genome GCF_000331995.1 (Clostridia); 8 of 9 orthologous groups of one pathway present.

- FolE, GTP cyclohydrolase I (COG0302; EC 3.5.4.16): CST_RS03425 (WP_015358431.1, 186 aa)
- NIF3, GTP cyclohydrolase II (COG0327; EC 3.5.4.16): CST_RS03730 (WP_015358494.1, 369 aa)
- PhoA, Alkaline phosphatase (COG1785; EC 3.1.3.1): CST_RS09215 (WP_015359624.1, 510 aa)
- FolB, Dihydroneopterin aldolase (COG1539; EC 4.1.2.25): CST_RS03415 (WP_015358429.1, 120 aa)
- FolK, 7,8-dihydro-6-hydroxymethylpterin-pyrophosphokinase (COG0801; EC 2.7.6.3): CST_RS03420 (WP_015358430.1, 175 aa)
- FolP, Dihydropteroate synthase (COG0294; EC 2.5.1.15): CST_RS03410 (WP_015358428.1, 400 aa)
- FolC, Folylpolyglutamate synthase/Dihydrofolate synthase (COG0285; EC 6.3.2.12;EC 6.3.2.17): CST_RS03140 (WP_015358378.1, 429 aa)
- FolA, Dihydrofolate reductase (COG0262; EC 1.5.1.3): CST_RS09885 (WP_015359764.1, 166 aa)
Not found in this genome: FolE2 (COG1469)

Pathway or system: Folate biosynthesis.
